L-proline degradation into L-glutamate in Aggregatimonas sangjinii

Class: Amino-acid degradation. Proteins placed by automatic annotation (unreviewed entries).

Sub-pathway: L-glutamate from L-proline
Step 2 of 2: L-glutamate gamma-semialdehyde dehydrogenase (EC 1.2.1.88). Genes: pruA (FGM00_02925, A0A5B7SQ40)
  L-glutamate 5-semialdehyde + NAD(+) + H2O = L-glutamate + NADH + 2 H(+) [RHEA:30235]
